One subsystem of AGORA2 Acetivibrio ethanolgignens ACET 33324, a genome-scale metabolic model of Acetivibrio ethanolgignens ACET 33324, version 2.01: 48 reactions and 29 genes.

- 2,3-cyclic UMP(1-) + H2O -> 3-UMP(2-) + H+ in the cytosol. 2,3-Cyclic UMP 3-nucleotidohydrolase (EC 3.1.4.16), encoded by ASU35_RS09430. MetaNetX MNXR34.
- 2,3-Cyclic CMP + H2O -> 3-cmp + H+ in the cytosol. 2,3-Cyclic CMP 3-nucleotidohydrolase (EC 3.1.4.16), encoded by ASU35_RS09430. MetaNetX MNXR35.
- 2,3-Cyclic AMP + H2O -> 3-AMP(2-) + H+ in the cytosol. 2,3-Cyclic AMP 3-nucleotidohydrolase (EC 3.1.4.16), encoded by ASU35_RS09430. MetaNetX MNXR36.
- 2,3-Cyclic GMP + H2O -> 3-GMP + H+ in the cytosol. 2,3-Cyclic GMP 3-nucleotidohydrolase (EC 3.1.4.16), encoded by ASU35_RS09430. MetaNetX MNXR37.
- AMP + ATP <-> 2 ADP in the cytosol. Adenylate Kinase (EC 2.7.4.3), encoded by ASU35_RS06015. Rhea 12976; KEGG R00127; MetaNetX MNXR95450.
- ADPribose + H2O -> AMP + 2 H+ + alpha-D-Ribose 5-phosphate in the cytosol. ADPribose Diphosphatase (EC 3.6.1.13), encoded by ASU35_RS08300. MetaNetX MNXR95480.
- L-aspartate + GTP + IMP -> N6-(1,2-Dicarboxyethyl)-AMP + GDP + 2 H+ + phosphate in the cytosol. Adenylosuccinate Synthase (EC 6.3.4.4), encoded by ASU35_RS07305. Rhea 15756; KEGG R01135; MetaNetX MNXR95495.
- H2O + adenosine 3,5-bismonophosphate(4-) -> AMP + phosphate in the cytosol. 3, 5-Bisphosphate Nucleotidase (EC 3.1.3.7, 3.1.3.97), no gene assigned. Rhea 10043; KEGG R00188; MetaNetX MNXR96321.
- ATP + Cytidine -> ADP + CMP + H+ in the cytosol. ATPcytidine 5-Phosphotransferase (EC 2.7.1.213, 2.7.1.48), encoded by ASU35_RS03930 or ASU35_RS10985. Rhea 24677; KEGG R00513; MetaNetX MNXR97041.
- Cytidine + GTP -> CMP + GDP + H+ in the cytosol. cytidine kinase (GTP) (EC 2.7.1.213, 2.7.1.48), encoded by ASU35_RS03930 or ASU35_RS10985. Rhea 28165; KEGG R00517; MetaNetX MNXR97042.
- Cytidine + ITP(3-) -> CMP + H+ + IDP(3-) in the cytosol. ITPcytidine 5-phosphotransferase (EC 2.7.4.14), encoded by ASU35_RS02165 or ASU35_RS03430 or ASU35_RS06840. MetaNetX MNXR73711.
- ATP + CMP <-> ADP + CDP in the cytosol. Cytidylate Kinase (CMP) (EC 2.7.4.14, 2.7.4.25), encoded by ASU35_RS06840 or ASU35_RS03430 or ASU35_RS02165. Rhea 11603; KEGG R00512; MetaNetX MNXR97047.
- ATP + dCMP <-> ADP + dCDP in the cytosol. Cytidylate Kinase (dCMP) (EC 2.7.4.13, 2.7.4.14, 2.7.4.25), encoded by ASU35_RS02165 or ASU35_RS06840 or ASU35_RS03430. Rhea 25097; KEGG R01665; MetaNetX MNXR97053.
- ATP + dGMP <-> ADP + dGDP in the cytosol. Deoxyguanylate Kinase (dGMP:ATP) (EC 2.7.4.12, 2.7.4.13, 2.7.4.8), encoded by ASU35_RS11275 or ASU35_RS15140. Rhea 12700; KEGG R02090; MetaNetX MNXR97320.
- ATP + Deoxyuridine -> ADP + dUMP + H+ in the cytosol. Deoxyuridine Kinase (ATP:Deoxyuridine) (EC 2.7.1.145, 2.7.1.21), encoded by ASU35_RS11295. Rhea 28209; KEGG R02099; MetaNetX MNXR97817.
- dUMP + 5,10-Methylenetetrahydrofolate -> 7,8-Dihydrofolate + dTMP in the cytosol. Thymidylate Synthase (EC 2.1.1.45), encoded by ASU35_RS12180. KEGG R02101; MetaNetX MNXR104889.
- ATP + dTMP -> ADP + dTDP in the cytosol. DTMP Kinase (EC 2.7.4.12, 2.7.4.13, 2.7.4.9), no gene assigned. Rhea 13520; KEGG R02094; MetaNetX MNXR97804.
- ATP + dTDP <-> ADP + dTTP in the cytosol. Nucleoside-Diphosphate Kinase (ATP:dTDP) (EC 2.7.4.6), no gene assigned. Rhea 27685; KEGG R02093; MetaNetX MNXR101937.
- Deoxyuridine + phosphate <-> 2-Deoxy-D-ribose 1-phosphate + uracil in the cytosol. Deoxyuridine Phosphorylase (EC 2.4.2.1, 2.4.2.2, 2.4.2.3, 2.4.2.4), encoded by (ASU35_RS15450 or ASU35_RS12270) or ASU35_RS15490. Rhea 22827; KEGG R02484; MetaNetX MNXR97818.
- H2O + IMP + NAD+ -> H+ + NADH + Xanthosine 5-phosphate in the cytosol. IMP Dehydrogenase (EC 1.1.1.205), encoded by ASU35_RS07360 or ASU35_RS11970. Rhea 11711; KEGG R01130; MetaNetX MNXR100830.
- ATP + L-glutamine + H2O + Xanthosine 5-phosphate -> AMP + L-glutamate + GMP + 2 H+ + Diphosphate in the cytosol. GMP Synthase (EC 6.3.5.2), encoded by ASU35_RS15790. Rhea 11683; KEGG R01231; MetaNetX MNXR100384.
- ATP + GMP <-> ADP + GDP in the cytosol. Guanylate Kinase (GMP:ATP) (EC 2.7.4.8), encoded by ASU35_RS11275 or ASU35_RS15140. Rhea 20783; KEGG R00332; MetaNetX MNXR100144.
- dATP + GMP <-> dADP + GDP in the cytosol. guanylate kinase (GMPdATP) (EC 2.7.4.8), encoded by ASU35_RS15140 or ASU35_RS11275. MetaNetX MNXR69139.
- ATP + dAMP(2-) <-> ADP + dADP in the cytosol. ATP:AMP Phosphotransferase Ec:2.7.4.11, encoded by ASU35_RS06015. MetaNetX MNXR68634.
- GMP + H2O -> Guanosine + phosphate in the cytosol. 5-Nucleotidase (GMP) (EC 3.1.3.5), encoded by ASU35_RS17385. Rhea 27717; KEGG R01227; MetaNetX MNXR100381.
- Guanosine + H2O -> Guanine + D-ribose in the cytosol. Guanosine ribohydrolase (EC 3.2.2.1), encoded by ASU35_RS13790. MetaNetX MNXR69180.
- H2O + Xanthosine 5-phosphate -> phosphate + xanthosine in the cytosol. 5-Nucleotidase (XMP) (EC 3.1.3.5), encoded by ASU35_RS17385. Rhea 28533; KEGG R02719; MetaNetX MNXR102029.
- phosphate + xanthosine <-> alpha-D-Ribose 1-phosphate + Xanthine in the cytosol. Purine-Nucleoside Phosphorylase (Xanthosine) (EC 2.4.2.-, 2.4.2.1), encoded by ASU35_RS15450 or ASU35_RS12270. Rhea 27641; KEGG R02297; MetaNetX MNXR103349.
- Adenosine + phosphate <-> Adenine + alpha-D-Ribose 1-phosphate in the cytosol. Purine-Nucleoside Phosphorylase (Adenosine) (EC 2.4.2.1), encoded by ASU35_RS15450 or ASU35_RS12270. Rhea 27645; KEGG R01561; MetaNetX MNXR103343.
- Adenine + H2O + H+ -> Hypoxanthine + Ammonium in the cytosol. adenine deaminase (EC 3.5.4.2), encoded by ASU35_RS10095. Rhea 23691; KEGG R01244; MetaNetX MNXR95443.
- H2O + Hypoxanthine + NAD+ -> H+ + NADH + Xanthine in the cytosol. hypoxanthine dehydrogenase (EC 1.17.1.4), encoded by (ASU35_RS06780 or ASU35_RS07065) or ASU35_RS06775 or ASU35_RS06770. Rhea 24673; KEGG R01768; MetaNetX MNXR100747.
- H2O + xanthosine -> D-ribose + Xanthine in the cytosol. Xanthosine hydrolase (EC 3.2.2.8), encoded by ASU35_RS13790. MetaNetX MNXR70077.
- H2O + Inosine -> Hypoxanthine + D-ribose in the cytosol. Inosine hydrolase (EC 3.2.2.8), encoded by ASU35_RS13790. MetaNetX MNXR69281.
- ATP + GDP <-> ADP + GTP in the cytosol. Nucleoside-Diphosphate Kinase (ATP:GDP) (EC 2.7.4.6), no gene assigned. Rhea 27689; KEGG R00330; MetaNetX MNXR96119.
- ATP + UDP <-> ADP + UTP in the cytosol. Nucleoside-Diphosphate Kinase (ATP:UDP) (EC 2.7.4.6), no gene assigned. Rhea 25101; KEGG R00156; MetaNetX MNXR101935.
- ATP + Ammonium + UTP -> ADP + CTP + 2 H+ + phosphate in the cytosol. CTP Synthase (NH3) (EC 6.3.4.2), encoded by ASU35_RS14960. Rhea 16600; KEGG R00571; MetaNetX MNXR96944.
- CTP + Reduced thioredoxin -> dCTP + H2O + Oxidized thioredoxin in the cytosol. ribonucleoside-triphosphate reductase (CTP) (EC 1.17.4.2), encoded by ASU35_RS09450. KEGG R02022; MetaNetX MNXR104076.
- Cytidine + UTP -> CMP + H+ + UDP in the cytosol. UTPcytidine 5-phosphotransferase (EC 2.7.1.48), encoded by ASU35_RS03930 or ASU35_RS10985. MetaNetX MNXR73672.
- Reduced thioredoxin + UTP -> dUTP + H2O + Oxidized thioredoxin in the cytosol. ribonucleoside-triphosphate reductase (UTP) (EC 1.17.4.2), encoded by ASU35_RS09450. KEGG R02023; MetaNetX MNXR104079.
- dAMP(2-) + H2O -> 2-deoxyadenosine + phosphate in the cytosol. 5-Nucleotidase (dAMP) (EC 3.1.3.5, 3.1.3.89), encoded by ASU35_RS17385. Rhea 29374; KEGG R02088; MetaNetX MNXR102036.
- AMP + H2O -> Adenosine + phosphate in the cytosol. 5-Nucleotidase (AMP) (EC 3.1.3.5), encoded by ASU35_RS17385. Rhea 29378; KEGG R00183; MetaNetX MNXR102037.
- dGMP + H2O -> Deoxyguanosine + phosphate in the cytosol. 5-Nucleotidase (dGMP) (EC 3.1.3.5, 3.1.3.89), encoded by ASU35_RS17385. Rhea 29382; KEGG R01968; MetaNetX MNXR102038.
- ATP + Reduced thioredoxin -> dATP + H2O + Oxidized thioredoxin in the cytosol. ribonucleoside-triphosphate reductase (ATP) (EC 1.17.4.2), encoded by ASU35_RS09450. KEGG R02014; MetaNetX MNXR104070.
- GTP + Reduced thioredoxin -> dGTP + H2O + Oxidized thioredoxin in the cytosol. ribonucleoside-triphosphate reductase (GTP) (EC 1.17.4.2), encoded by ASU35_RS09450. KEGG R02020; MetaNetX MNXR104073.
- dGTP + H2O -> Deoxyguanosine + triphosphate(5-) in the cytosol. Nucleoside triphosphate tripolyhydrolase (EC 3.1.5.1), encoded by ASU35_RS10135. MetaNetX MNXR69563.
- AMP + triphosphate(5-) <-> ADP + Diphosphate in the cytosol. adenylate kinase (Inorganic triphosphate) (EC 2.7.4.3), encoded by ASU35_RS06015. MetaNetX MNXR480.
- ATP + Thymidine -> ADP + dTMP + H+ in the cytosol. Thymidine Kinase (ATP:Thymidine) (EC 2.7.1.145, 2.7.1.21), encoded by ASU35_RS11295. KEGG R01567; MetaNetX MNXR104885.
- ATP + UMP <-> ADP + UDP in the cytosol. UMP Kinase (EC 2.7.4.14, 2.7.4.22, 2.7.4.4), no gene assigned. KEGG R00158; MetaNetX MNXR105118.

Genes: ASU35_RS09430, ASU35_RS10095, ASU35_RS06015, ASU35_RS08300, ASU35_RS07305, ASU35_RS14960, ASU35_RS03930, ASU35_RS10985, ASU35_RS02165, ASU35_RS03430, ASU35_RS06840, ASU35_RS11275, ASU35_RS15140, ASU35_RS11295, ASU35_RS15450, ASU35_RS12270, ASU35_RS15490, ASU35_RS15790, ASU35_RS13790, ASU35_RS06780, ASU35_RS07065, ASU35_RS06775, ASU35_RS06770, ASU35_RS07360, ASU35_RS11970, ASU35_RS17385, ASU35_RS10135, ASU35_RS09450, ASU35_RS12180

Subsystem: Nucleotide interconversion